# Pentose and glucuronate interconversions - Microvirga lotononidis
KEGG pathway mld00040
Organism: Microvirga lotononidis (Prokaryotes > Bacteria > Alphaproteobacteria > Microvirga)
Genes are placed on KEGG's reference pathway by orthology. The organism may not use every step.
Class: Metabolism > Carbohydrate metabolism

[Glucuronate degradation, glucuronate => pyruvate + glyceraldehyde-3P (module M00061, complete in this genome)]
Step 1: D-Glucuronate <=> D-Fructuronate (R01482, EC 5.3.1.12). Catalysed by glucuronate isomerase: uxaC (U0023_18770).
Step 2: D-Fructuronate <=> D-Mannonate. D-Mannonate + NAD+ <=> D-Fructuronate + NADH + H+ (R02454, EC 1.1.1.57). Catalysed by fructuronate reductase: U0023_18795.
Step 3: D-Mannonate <=> 2-Dehydro-3-deoxy-D-gluconate. D-Mannonate <=> 2-Dehydro-3-deoxy-D-gluconate + H2O (R05606, EC 4.2.1.8). Catalysed by mannonate dehydratase: U0023_25185, uxuA (U0023_18760); mannonate dehydratase: manD (U0023_12870).
Step 4: 2-Dehydro-3-deoxy-D-gluconate <=> 2-Dehydro-3-deoxy-6-phospho-D-gluconate. ATP + 2-Dehydro-3-deoxy-D-gluconate <=> ADP + 2-Dehydro-3-deoxy-6-phospho-D-gluconate (R01541, EC 2.7.1.45). Catalysed by 2-dehydro-3-deoxygluconokinase: U0023_02320.
Step 5: 2-Dehydro-3-deoxy-6-phospho-D-gluconate <=> Pyruvate + D-Glyceraldehyde 3-phosphate. 2-Dehydro-3-deoxy-6-phospho-D-gluconate <=> D-Glyceraldehyde 3-phosphate + Pyruvate (R05605, EC 4.1.2.14). Catalysed by 2-dehydro-3-deoxyphosphogluconate aldolase / (4S)-4-hydroxy-2-oxoglutarate aldolase: eda (U0023_02325), U0023_25375.

[Further reactions]
- UDP-glucose <=> UDP-glucuronate. UDP-glucose + H2O + 2 NAD+ <=> UDP-glucuronate + 2 NADH + 2 H+ (R00286, EC 1.1.1.22). Catalysed by UDPglucose 6-dehydrogenase: U0023_32030, U0023_15740.
- Xylitol <=> D-Xylulose. Xylitol + NAD+ <=> D-Xylulose + NADH + H+ (R01896, EC 1.1.1.9). Catalysed by D-xylulose reductase: U0023_23310.
- D-Xylulose <=> D-Xylulose 5-phosphate. ATP + D-Xylulose <=> ADP + D-Xylulose 5-phosphate (R01639, EC 2.7.1.17). Catalysed by xylulokinase: xylB (U0023_18870).
- D-Glucose 1-phosphate => UDP-glucose. UTP + D-Glucose 1-phosphate <=> Diphosphate + UDP-glucose (R00289, EC 2.7.7.9). Catalysed by UTP--glucose-1-phosphate uridylyltransferase: galU (U0023_05355).
- D-Galacturonate <=> D-Tagaturonate (R01983, EC 5.3.1.12). Catalysed by glucuronate isomerase: uxaC.
- L-Xylulose <=> L-Lyxose (R01906, EC 5.3.1.-). Catalysed by L-rhamnose isomerase / sugar isomerase: rhaI (U0023_01510).
- D-Xylose => D-Xylonolactone. D-Xylose + NAD+ <=> D-Xylonolactone + NADH + H+ (R01429, EC 1.1.1.175). Catalysed by D-xylose 1-dehydrogenase: U0023_24980, U0023_07205.
- D-Xylonate <=> 2-Dehydro-3-deoxy-D-xylonate. D-Xylonate <=> 2-Dehydro-3-deoxy-D-xylonate + H2O (R02429, EC 4.2.1.82). Catalysed by xylonate dehydratase: U0023_05570.
- 2,5-Dioxopentanoate => 2-Oxoglutarate. 2,5-Dioxopentanoate + NADP+ + H2O <=> 2-Oxoglutarate + NADPH + H+ (R00264, EC 1.2.1.26). Catalysed by 2,5-dioxopentanoate dehydrogenase: U0023_24130.
- 2,5-Dioxopentanoate => 2-Oxoglutarate. 2,5-Dioxopentanoate + NAD+ + H2O <=> 2-Oxoglutarate + NADH + H+ (R11768, EC 1.2.1.-). Catalysed by alpha-ketoglutaric semialdehyde dehydrogenase: U0023_10790.
- 5-Dehydro-4-deoxy-D-glucuronate <=> (4S)-4,6-Dihydroxy-2,5-dioxohexanoate (R04383, EC 5.3.1.17). Catalysed by 4-deoxy-L-threo-5-hexosulose-uronate ketol-isomerase: kduI (U0023_01375).
- 4-Deoxy-L-threo-hex-4-enopyranuronate <=> 5-Dehydro-4-deoxy-D-glucuronate (R13196, EC 4.2.99.25). Catalysed by unsaturated pyranuronate lyase: U0023_01365.
- 2-Dehydro-3-deoxy-D-gluconate <=> (4S)-4,6-Dihydroxy-2,5-dioxohexanoate. 2-Dehydro-3-deoxy-D-gluconate + NAD+ <=> (4S)-4,6-Dihydroxy-2,5-dioxohexanoate + NADH + H+ (R01542, EC 1.1.1.127). Catalysed by 2-dehydro-3-deoxy-D-gluconate 5-dehydrogenase: kduD (U0023_01370).
- D-Ribulose 5-phosphate <=> D-Xylulose 5-phosphate (R01529, EC 5.1.3.1). Catalysed by ribulose-phosphate 3-epimerase: rpe (U0023_17395).
- D-Ribulose <=> D-Ribulose 5-phosphate. ATP + D-Ribulose <=> ADP + D-Ribulose 5-phosphate (R01526, EC 2.7.1.16). Catalysed by L-ribulokinase: U0023_18845.
- L-Ribulose <=> L-Ribulose 5-phosphate. ATP + L-Ribulose <=> ADP + L-Ribulose 5-phosphate (R02439, EC 2.7.1.16). Catalysed by L-ribulokinase: U0023_18845.
- L-Ribulose 5-phosphate <=> D-Xylulose 5-phosphate (R05850, EC 5.1.3.4). Catalysed by L-ribulose-5-phosphate 4-epimerase: U0023_18850.
- Ribitol <=> D-Ribulose. Ribitol + NAD+ <=> D-Ribulose + NADH + H+ (R01895, EC 1.1.1.56). Catalysed by ribitol 2-dehydrogenase: U0023_31250.

[Modules complete in this genome]
- Glucuronate degradation, glucuronate => pyruvate + glyceraldehyde-3P (M00061)
